One subsystem of 16bestgem Pythium ultimum, a genome-scale metabolic model of Globisporangium ultimum: 4 reactions and 40 genes.

- H+ + 2,3,5,6-tetrachlorohydroquinone + glutathione -> 2,3,5-trichloro-6-(glutathion-S-yl)-hydroquinone + chloride in the cytosol. RXN-18405, encoded by (PYU1_T000653 and PYU1_T000654 and PYU1_T000620 and PYU1_T000651) or (PYU1_T001342) or (PYU1_T005240 and PYU1_T008144 and PYU1_T012331 and PYU1_T006579 and PYU1_T012279 and PYU1_T012283 and PYU1_T001565 and PYU1_T012281 and PYU1_T008137) or (PYU1_T004097 and PYU1_T004098) or (PYU1_T010624) or (PYU1_T005302) or (PYU1_T005294) or (PYU1_T005494) or (PYU1_T007790) or (PYU1_T013121) or (PYU1_T007329) or (PYU1_T007786) or (PYU1_T007785) or (PYU1_T005300) or (PYU1_T005306) or (PYU1_T000101) or (PYU1_T003385) or (PYU1_T005307) or (PYU1_T007788) or (PYU1_T005301) or (PYU1_T005305) or (PYU1_T007782) or (PYU1_T005298) or (PYU1_T003713) or (PYU1_T014512) or (PYU1_T013096) or (PYU1_T005297) or (PYU1_T007789).
- 2,3,5-trichloro-6-(glutathion-S-yl)-hydroquinone + glutathione -> 2,3,6-trichlorohydroquinone + glutathione disulfide + H+ in the cytosol. RXN-18406, encoded by (PYU1_T005240 and PYU1_T008144 and PYU1_T012331 and PYU1_T006579 and PYU1_T012279 and PYU1_T012283 and PYU1_T001565 and PYU1_T012281 and PYU1_T008137) or (PYU1_T008144 and PYU1_T012331 and PYU1_T006579 and PYU1_T012279 and PYU1_T012283 and PYU1_T012281 and PYU1_T008137) or (PYU1_T001565) or (PYU1_T005240).
- 2,3,6-trichlorohydroquinone + glutathione -> 2,6-dichloro-3-(glutathion-S-yl)-hydroquinone + chloride in the cytosol. RXN-18407, encoded by (PYU1_T000653 and PYU1_T000654 and PYU1_T000620 and PYU1_T000651) or (PYU1_T001342) or (PYU1_T005240 and PYU1_T008144 and PYU1_T012331 and PYU1_T006579 and PYU1_T012279 and PYU1_T012283 and PYU1_T001565 and PYU1_T012281 and PYU1_T008137) or (PYU1_T004097 and PYU1_T004098) or (PYU1_T010624) or (PYU1_T005302) or (PYU1_T005294) or (PYU1_T005494) or (PYU1_T007790) or (PYU1_T013121) or (PYU1_T007329) or (PYU1_T007786) or (PYU1_T007785) or (PYU1_T005300) or (PYU1_T005306) or (PYU1_T000101) or (PYU1_T003385) or (PYU1_T005307) or (PYU1_T007788) or (PYU1_T005301) or (PYU1_T005305) or (PYU1_T007782) or (PYU1_T005298) or (PYU1_T014512) or (PYU1_T003713) or (PYU1_T013096) or (PYU1_T005297) or (PYU1_T007789).
- 2,6-dichloro-3-(glutathion-S-yl)-hydroquinone + glutathione -> H+ + 2,6-dichlorohydroquinone + glutathione disulfide in the cytosol. RXN-18403, encoded by (PYU1_T005240 and PYU1_T008144 and PYU1_T012331 and PYU1_T006579 and PYU1_T012279 and PYU1_T012283 and PYU1_T001565 and PYU1_T012281 and PYU1_T008137) or (PYU1_T008144 and PYU1_T012331 and PYU1_T006579 and PYU1_T012279 and PYU1_T012283 and PYU1_T012281 and PYU1_T008137) or (PYU1_T001565) or (PYU1_T005240).

Subsystem: pentachlorophenol degradation